lamivudine pharmacokinetics pathway
Pan paniscus, Rat Genome Database Pathway Ontology annotations

The pathway of processing - absorption, distribution, metabolism or elimination of lamivudine, a reverse transcriptase inhibitor used for the treatment of several virally induced diseases. Genetic variations can result in changes in the availability of the drug.

Identifier: PW:0001431
Parent terms: is a lamivudine drug pathway
Evidence codes: ISO sequence orthology

Genes annotated directly: ISO from SMPDB (18):
- ABCG2 (ATP binding cassette subfamily G member 2 (JR blood group))
- CHPT1 (choline phosphotransferase 1)
- DCK (deoxycytidine kinase)
- LOC100969764 (sulfotransferase 1A1)
- SLC22A1 (solute carrier family 22 member 1)
- ABCC1 (ATP binding cassette subfamily C member 1 (ABCC1 blood group))
- CMPK1 (cytidine/uridine monophosphate kinase 1)
- PCYT2 (phosphate cytidylyltransferase 2, ethanolamine)
- NME1 (NME/NM23 nucleoside diphosphate kinase 1)
- PGK1 (phosphoglycerate kinase 1)
- ABCB1 (ATP binding cassette subfamily B member 1)
- PCYT1A (phosphate cytidylyltransferase 1A, choline)
- SLC22A2 (solute carrier family 22 member 2)
- SLC22A3 (solute carrier family 22 member 3)
- ABCC2 (ATP binding cassette subfamily C member 2)
- NT5C (5', 3'-nucleotidase, cytosolic)
- ABCC4 (ATP binding cassette subfamily C member 4 (PEL blood group))
- ABCC3 (ATP binding cassette subfamily C member 3)
